# endocytosis pathway

Organism: Mus musculus
Source: Rat Genome Database Pathway Ontology annotations
Evidence codes: IEA electronic annotation

The endocytic pathway allows for recycling of cargo delivered via the exocytic or secretory routes, uptake of nutrients, internalization of receptors and also, the engulfing of dying cells or of material foreign to the cell. Endocytosis can be subdivided into four pathways: clathrin-mediated and caveolae-mediated endocytosis, micropinocytosis and phagocytosis. Endosomes and lysosomes are central endocytic components responsible for sorting, recycling, or degradation of cargo, as necessary.

Genes annotated directly: IEA from KEGG (218):
Acap1, Acap2, Acap3, Adrb1, Adrb2, Adrb3, Agap1, Agap2, Agap3, Ap2a1, Ap2a2, Ap2b1, Ap2m1, Ap2s1, Arap1, Arap2, Arap3, Arf6, Arfgap1, Arfgap2, Arfgap3, Arrb1, Arrb2, Asap1, Asap2,
Asap3, Cav1, Cav2, Cav3, Cbl, Cblb, Cblc, Ccr5, Cdc42, Chmp1a, Chmp1b, Chmp1b2, Chmp2a, Chmp2b, Chmp4b, Chmp4c, Chmp5, Chmp6, Chmp7, Clta, Cltb, Cltc, Csf1r, Cxcr1, Cxcr2,
Cxcr4, Dab2, Dnajc6, Dnm1, Dnm1l, Dnm2, Dnm3, Eea1, Egf, Egfr, Ehd1, Ehd2, Ehd3, Ehd4, Epn1, Epn2, Epn3, Eps15, Erbb3, Erbb4, F2r, Fgfr2, Fgfr3, Fgfr4, Flt1,
Folr1, Folr2, Git1, Git2, Gm12844, Grk1, Grk2, Grk4, Grk5, Grk6, H2-D1, H2-K1, H2-M1, H2-M10.1, H2-M10.2, H2-M10.3, H2-M10.4, H2-M10.5, H2-M10.6, H2-M11, H2-M2, H2-M3, H2-M9, H2-Q1, H2-Q10,
H2-Q2, H2-Q6, H2-Q7, H2-Q8, H2-T10, H2-T13, H2-T22, H2-T23, H2-T24, H2-T3, Hgs, Hras, Hspa1a, Hspa1b, Hspa1l, Hspa2, Hspa8, Igf1r, Il2ra, Il2rb, Il2rg, Iqsec1, Iqsec2, Iqsec3, Itch,
Izumo1r, Kdr, Kit, Ldlr, Ldlrap1, Mdm2, Met, Mvb12a, Mvb12b, Nedd4, Nedd4l, Ntrk1, Pard3, Pard6a, Pard6b, Pard6g, Pdcd6ip, Pdgfra, Pip5k1a, Pip5k1b, Pip5k1c, Pip5kl1, Pld1, Pld2, Pml,
Prkci, Prkcz, Psd, Psd2, Psd3, Psd4, Rab11a, Rab11b, Rab11fip1, Rab11fip2, Rab11fip3, Rab11fip4, Rab11fip5, Rab22a, Rab31, Rab4a, Rab5a, Rab5b, Rab5c, Rab7, Rabep1, Rbsn, Ret, Rhoa, Rnf41,
Rufy1, Sh3gl1, Sh3gl2, Sh3gl3, Sh3glb1, Sh3glb2, Sh3kbp1, Smad2, Smad3, Smad6, Smad7, Smap1, Smap2, Smurf1, Smurf2, Snf8, Src, Stam, Stam2, Stambp, Tfrc, Tgfb1, Tgfb2, Tgfb3, Tgfbr1,
Tgfbr2, Traf6, Tsg101, Usp8, Vps25, Vps28, Vps36, Vps37a, Vps37b, Vps37c, Vps37d, Vps45, Vps4a, Vps4b, Vta1, Wwp1, Zfyve16, Zfyve9

Further genes annotated to more specific terms (19):
Ankrd27, Dnajc13, Fcgr2b, Snx1, Snx2, Snx27, Snx3, Snx5, Snx6, Tbc1d5, Vps26a, Vps26b, Vps29, Vps35, Washc1, Washc2, Washc3, Washc4, Washc5

Identifier: PW:0000281
Parent terms: is a cellular trafficking cycle pathway
Child terms with annotated genes: clathrin-mediated endocytosis pathway (1); altered endocytosis pathway (2); endosomal pathway (19)
